Clavibacter nebraskensis VRP0057
================================

Carbohydrate-active enzymes of this genome, by CAZy family (locus or protein name [GenBank protein]).
Taxonomy ID: 31963
Lineage: cellular organisms; Bacteria; Bacillati; Actinomycetota; Actinomycetes; Micrococcales; Microbacteriaceae; Clavibacter
Glycoside Hydrolases (GH) in 48 proteins; GlycosylTransferases (GT) in 48 proteins; Polysaccharide Lyases (PL) in 3 proteins; Carbohydrate Esterases (CE) in 6 proteins; Carbohydrate-Binding Modules (CBM) in 9 proteins

GH1
  ACRQ4Y_11160 [YDD87840.1]
  ACRQ4Y_04255 [YDD89316.1]
GH2
  ACRQ4Y_01615 [YDD88821.1]
  ACRQ4Y_10500 [YDD87714.1]
  ACRQ4Y_00640 [YDD88634.1]
GH3
  ACRQ4Y_05055 [YDD89467.1]
  ACRQ4Y_04590 [YDD89378.1]
  ACRQ4Y_01280 (fragment) [YDD89967.1]
GH4
  ACRQ4Y_01580 [YDD88814.1]
GH5+CBM2
  ACRQ4Y_12005 [YDD88001.1]
GH10
  ACRQ4Y_08340 [YDD87310.1]
  ACRQ4Y_03980 [YDD89265.1]
GH13
  ACRQ4Y_07070 (TreZ) [YDD89847.1]
  ACRQ4Y_07075 (TreY) [YDD89848.1]
  ACRQ4Y_11810 (TreS) [YDD87963.1]
  ACRQ4Y_12465 [YDD88085.1]
  ACRQ4Y_13845 [YDD88338.1]
  ACRQ4Y_06895 [YDD89915.1]
  ACRQ4Y_08545 (TreS) [YDD87348.1]
  ACRQ4Y_02405 [YDD88971.1]
GH15
  ACRQ4Y_05220 [YDD89499.1]
  ACRQ4Y_04005 [YDD89270.1]
GH18
  ACRQ4Y_00415 [YDD88590.1]
GH26
  ACRQ4Y_11180 (OpgC) [YDD87844.1]
  ACRQ4Y_13320 [YDD88245.1]
  ACRQ4Y_13325 [YDD88246.1]
GH28
  ACRQ4Y_14235 [YDD88411.1]
GH32
  ACRQ4Y_01810 [YDD88859.1]
  ACRQ4Y_02900 [YDD89062.1]
  ACRQ4Y_01840 [YDD88864.1]
  ACRQ4Y_01815 [YDD88860.1]
GH35
  ACRQ4Y_13365 [YDD88254.1]
GH36
  ACRQ4Y_01410 [YDD88782.1]
GH38
  ACRQ4Y_06185 [YDD89679.1]
  ACRQ4Y_01575 [YDD88813.1]
GH51
  ACRQ4Y_11965 [YDD87993.1]
  ACRQ4Y_01355 [YDD88771.1]
GH68
  ACRQ4Y_02905 [YDD89063.1]
GH114
  ACRQ4Y_02065 [YDD88908.1]
GH127
  ACRQ4Y_03795 [YDD89229.1]
GHnc
  ACRQ4Y_08965 (MltG) [YDD87426.1]
  ACRQ4Y_01515 [YDD88801.1]
GT1
  ACRQ4Y_00815 [YDD88668.1]
  ACRQ4Y_01795 [YDD88856.1]
  ACRQ4Y_01380 [YDD88776.1]
  ACRQ4Y_02200 [YDD88935.1]
GT2
  ACRQ4Y_04945 [YDD89446.1]
  ACRQ4Y_04930 [YDD89443.1]
  ACRQ4Y_11195 [YDD87847.1]
  ACRQ4Y_07990 (fragment) [YDD87242.1]
  ACRQ4Y_06640 [YDD89766.1]
  ACRQ4Y_04955 [YDD89448.1]
  ACRQ4Y_04925 [YDD89442.1]
  ACRQ4Y_14205 [YDD88405.1]
  ACRQ4Y_06280 [YDD89698.1]
  ACRQ4Y_11515 [YDD87907.1]
  ACRQ4Y_04940 [YDD89445.1]
  ACRQ4Y_10335 [YDD87681.1]
  ACRQ4Y_11390 [YDD87884.1]
GT2+GT2
  ACRQ4Y_03965 [YDD89263.1]
GT4
  ACRQ4Y_07965 [YDD87237.1]
  ACRQ4Y_03925 [YDD89255.1]
  ACRQ4Y_03935 [YDD89257.1]
  ACRQ4Y_04880 [YDD89433.1]
  ACRQ4Y_13305 [YDD88242.1]
  ACRQ4Y_08535 [YDD87346.1]
  ACRQ4Y_02195 [YDD88934.1]
  ACRQ4Y_03370 [YDD89150.1]
  ACRQ4Y_03365 [YDD89149.1]
  ACRQ4Y_14655 [YDD88491.1]
  ACRQ4Y_08565 (GlgA) [YDD87352.1]
  ACRQ4Y_07940 [YDD87233.1]
GT9
  ACRQ4Y_13295 [YDD89946.1]
  ACRQ4Y_13245 [YDD88232.1]
  ACRQ4Y_13335 [YDD88248.1]
GT20
  ACRQ4Y_05285 [YDD89512.1]
GT28
  ACRQ4Y_09285 (MurG) [YDD87480.1]
GT35
  ACRQ4Y_06900 (GlgP) [YDD89814.1]
GT39
  ACRQ4Y_11825 [YDD87966.1]
GT51
  ACRQ4Y_04445 [YDD89351.1]
  ACRQ4Y_04425 [YDD89348.1]
GT83
  ACRQ4Y_11645 [YDD87932.1]
GT94
  ACRQ4Y_03970 [YDD89264.1]
GT119
  ACRQ4Y_00105 [YDD88532.1]
  ACRQ4Y_09290 (FtsW) [YDD87481.1]
GTnc
  ACRQ4Y_03550 [YDD89183.1]
  ACRQ4Y_13300 [YDD88241.1]
  ACRQ4Y_07980 [YDD87240.1]
  ACRQ4Y_06290 [YDD89700.1]
  ACRQ4Y_05000 [YDD89457.1]
PL1
  ACRQ4Y_13340 [YDD88249.1]
PLnc
  ACRQ4Y_03910 (fragment) [YDD89252.1]
  ACRQ4Y_03905 [YDD89251.1]
CE7
  ACRQ4Y_00835 [YDD88672.1]
CE8+CE8
  ACRQ4Y_01215 (fragment) [YDD88744.1]
CE8+CE8+CE8
  ACRQ4Y_01220 [YDD88745.1]
CE9
  ACRQ4Y_10610 (NagA) [YDD87735.1]
CE14
  ACRQ4Y_10830 [YDD87779.1]
  ACRQ4Y_11125 (McA) [YDD87833.1]
CBM2+CBM63
  ACRQ4Y_00725 [YDD88651.1]
CBM22+GH10
  ACRQ4Y_08345 [YDD87311.1]
CBM48+GH13
  ACRQ4Y_03625 (GlgX) [YDD89198.1]
  ACRQ4Y_07080 (GlgX) [YDD89849.1]
  ACRQ4Y_06910 [YDD89816.1]
  ACRQ4Y_06890 (GlgB) [YDD89813.1]
CBM50+CBM50+CBM50+GH184
  ACRQ4Y_09350 [YDD87493.1]